Pathway: alpha-Linolenic acid metabolism - Mycobacterium hainanense
KEGG pathway mhaf00592
Organism: Mycobacterium hainanense (Prokaryotes > Bacteria > Actinomycetota > Mycobacterium)
The steps and any description are KEGG's general ones. This genome's genes are matched to them by orthology.
Only part of this genome's gene assignments is listed here.
Class: Metabolism > Lipid metabolism

[Reactions]
  3-Oxo-OPC8-CoA => OPC6-CoA. OPC6-CoA + Acetyl-CoA <=> CoA + 3-Oxo-OPC8-CoA (R07891, EC 2.3.1.16). Catalysed by acetyl-CoA acyltransferase: ACEL92_06830, ACEL92_21235.
  3-Oxo-OPC6-CoA => OPC4-CoA. OPC4-CoA + Acetyl-CoA <=> CoA + 3-Oxo-OPC6-CoA (R07895, EC 2.3.1.16). Catalysed by acetyl-CoA acyltransferase: ACEL92_06830, ACEL92_21235.
  3-Oxo-OPC4-CoA => (+)-7-Isojasmonic acid CoA. (+)-7-Isojasmonic acid CoA + Acetyl-CoA <=> CoA + 3-Oxo-OPC4-CoA (R07899, EC 2.3.1.16). Catalysed by acetyl-CoA acyltransferase: ACEL92_06830, ACEL92_21235.
